One subsystem of Clostridium_sp__KNHs209_SEED_model (LuisSoares/MMinte), a genome-scale metabolic model of Kineothrix alysoides: 3 reactions and 2 genes.
The model file names no subsystems; reactions are grouped by the subsystem or pathway that their identifiers have in BiGG, VMH, KEGG or MetaCyc, so a group may be only a fragment of its pathway.

reaction | equation | compartment | EC | gene rule | PMID
trans-2-Methyl-5-isopropylhexa-2,5-dienal dehydrogenase | H2O + NAD + trans-2-Methyl-5-isopropylhexa-2,5-dienal <-> NADH + 2 H+ + trans-2-Methyl-5-isopropylhexa-2,5-dienoic acid | cytosol_0 | 1.2.1.- | fig|1469948.3.peg.1457 | -
cis-2-Methyl-5-isopropylhexa-2,5-dienal dehydrogenase | H2O + NAD + cis-2-Methyl-5-isopropylhexa-2,5-dienal <-> NADH + 2 H+ + cis-2-Methyl-5-isopropylhexa-2,5-dienoic acid | cytosol_0 | 1.2.1.- | fig|1469948.3.peg.1457 | -
rxn04238 | H2O + 4-Isopropenyl-2-oxy-cyclohexanecarboxyl-CoA <-> H+ + 3-Isopropenylpimelyl-CoA | cytosol_0 | 3.7.1.- | fig|1469948.3.peg.2079 | -

Subsystem: Limonene and pinene degradation